L-lysine degradation via saccharopine pathway in Halotalea alkalilenta

Class: Amino-acid degradation. Proteins placed by automatic annotation (unreviewed entries).

Sub-pathway: glutaryl-CoA from L-lysine
Step 6 of 6: dihydrolipoyllysine-residue succinyltransferase (EC 2.3.1.61). Genes: A5892_14290 (A0A172YGS8)
  N(6)-[(R)-dihydrolipoyl]-L-lysyl-[protein] + succinyl-CoA = N(6)-[(R)-S(8)-succinyldihydrolipoyl]-L-lysyl-[protein] + CoA [RHEA:15213]
